AMP biosynthesis via de novo pathway in Thiolapillus brandeum

Class: Purine metabolism. Proteins placed by automatic annotation (unreviewed entries).

Sub-pathway: AMP from IMP
Step 1 of 2: adenylosuccinate synthase (EC 6.3.4.4). Genes: purA (TBH_C2090, A0A7U6GJW5)
  IMP + L-aspartate + GTP = N(6)-(1,2-dicarboxyethyl)-AMP + GDP + phosphate + 2 H(+) [RHEA:15753]
Step 2 of 2: adenylosuccinate lyase (EC 4.3.2.2). Genes: TBH_C1487 (A0A7U6JI44)
  N(6)-(1,2-dicarboxyethyl)-AMP = fumarate + AMP [RHEA:16853]
  (2S)-2-[5-amino-1-(5-phospho-beta-D-ribosyl)imidazole-4-carboxamido]succinate = 5-amino-1-(5-phospho-beta-D-ribosyl)imidazole-4-carboxamide + fumarate [RHEA:23920]
